# O-Antigen repeat unit biosynthesis - Clostridium drakei
KEGG pathway cdrk00542
Organism: Clostridium drakei (Prokaryotes > Bacteria > Clostridia > Clostridium)
Derived from the reference map by orthology, which does not show that the pathway is active here.
Class: Metabolism > Glycan biosynthesis and metabolism

[Genes]
B9W14_25485: undecaprenyl-phosphate alpha-N-acetylglucosaminyl 1-phosphate transferase [K02851; EC 2.7.8.33, 2.7.8.35]
